Organism: Blastomyces gilchristii SLH14081. Proteins placed by automatic annotation (unreviewed entries).

Sub-pathway: L-leucine from 3-methyl-2-oxobutanoate
Step 2 of 4: 3-isopropylmalate dehydratase (EC 4.2.1.33). Genes: BDBG_00593 (A0A179UAD0)
  (2R,3S)-3-isopropylmalate = (2S)-2-isopropylmalate [RHEA:32287]
Step 3 of 4: 3-isopropylmalate dehydrogenase (EC 1.1.1.85). Genes: BDBG_07518 (A0A179UYL0)
  (2R,3S)-3-isopropylmalate + NAD(+) = 4-methyl-2-oxopentanoate + CO2 + NADH [RHEA:32271]

Pathway: L-leucine biosynthesis (amino-acid biosynthesis) in Blastomyces gilchristii SLH14081.
